Clec9a
Organism: Mus musculus (translated from human by orthology)
Identifier: Q8BRU4
Protein name: C-type lectin domain family 9 member A

Regulation collected from pathway and interaction resources:
Foxp3 (Forkhead box protein P3) regulates transcription of Clec9a [HTRIdb; PMID 20554955]